Cationic antimicrobial peptide (CAMP) resistance - Xanthomonas euroxanthea
KEGG pathway xeu01503
Organism: Xanthomonas euroxanthea (Prokaryotes > Bacteria > other Gammaproteobacteria > Xanthomonas)
The steps and any description are KEGG's general ones. This genome's genes are matched to them by orthology.
Only part of this genome's gene assignments is listed here.
Class: Human Diseases > Drug resistance: antimicrobial

Interactions and regulation (reference wiring, genes placed by orthology)
- Key: -> activation, -| inhibition, => induced expression, =| repressed expression, --- binding, -+- dissociation, ..> indirect effect, -/- lost interaction, ... state change.
- XSP_002262 [acrA] group (XSP_002262 [acrA], XSP_002484 [acrA], XSP_002779 [acrA], XSP_003158 [acrA]) --- XSP_002485 [acrB]/XSP_002778 [acrB]/XSP_003157 [acrB]
- the complex of XSP_002262 [acrA] group + XSP_002485 [acrB]/XSP_002778 [acrB]/XSP_003157 [acrB] --- XSP_003302 [tolC]
- lpxA -> KDO2-lipid A

Genes
- lpxA (XSP_001442): acyl-ACP--UDP-N-acetylglucosamine O-acyltransferase [K00677; EC 2.3.1.129]
- XSP_002262: efflux RND transporter periplasmic adaptor subunit [K03585]
- XSP_002484: efflux RND transporter periplasmic adaptor subunit [K03585]
- XSP_002779: efflux RND transporter periplasmic adaptor subunit [K03585]
- XSP_003158: efflux RND transporter periplasmic adaptor subunit [K03585]
- XSP_001240: lipid A ethanolaminephosphotransferase [K03760; EC 2.7.8.43]
- XSP_001352: DegQ family serine endoprotease [K04771; EC 3.4.21.107]
- XSP_003302: TolC family outer membrane protein [K12340]
- mprF (XSP_001404): phosphatidylglycerol lysyltransferase [K14205; EC 2.3.2.3]
- XSP_002485: multidrug efflux RND transporter permease subunit [K18138]
- XSP_002778: efflux RND transporter permease subunit [K18138]
- XSP_003157: efflux RND transporter permease subunit [K18138]
